# Cytoskeleton in muscle cells - Acanthamoeba castellanii
KEGG pathway acan04820
Organism: Acanthamoeba castellanii (Eukaryotes > Protists > Amoebozoa > Acanthamoeba)
The steps and any description are KEGG's general ones. This genome's genes are matched to them by orthology.
Class: Cellular Processes > Cell motility

Genes:
- ACA1_036280: actin-1, putative [K05692]
- ACA1_038460: Actin1 [K05692]
- ACA1_066760: Actin1 [K05692]
- ACA1_067860: actin-1, putative [K05692]
- ACA1_219820: actin-1, putative [K05692]
- ACA1_328900: actin-1, putative [K05692]
- ACA1_336370: actin-1, putative [K05692]
- ACA1_361250: actin-1, putative [K05692]
- ACA1_203720: E1E2 ATPase subfamily protein [K01539; EC 7.2.2.13]
- ACA1_295300: calponin domain containing protein [K06115]
- ACA1_043350: Factin capping protein alpha subunit [K10364]
- ACA1_265330: Factin-capping protein subunit alpha-2, putative [K10364]
- ACA1_333210: Factin-capping protein subunit beta, putative [K10365]
- ACA1_061640: hypothetical protein [K19867]
- ACA1_097830: LIM domain containing protein [K19867]
- ACA1_194980: LIM domain containing protein [K19867]
- ACA1_368720: formin domain containing protein [K04512]
- ACA1_219730: Diaphanous FH3 Domaincontaining protein [K05740]
- ACA1_055060: formin domain containing protein [K05745]
- ACA1_275720: Enolase, Cterminal TIM barrel domain containing protein [K01689; EC 4.2.1.11]
- ACA1_248360: AMP deaminase [K01490; EC 3.5.4.6]
